Starch and sucrose metabolism - Arthrobacter sunyaminii
KEGG pathway asun00500
Organism: Arthrobacter sunyaminii (Prokaryotes > Bacteria > Actinomycetota > Arthrobacter)
The steps and any description are KEGG's general ones. This genome's genes are matched to them by orthology.
Class: Metabolism > Carbohydrate metabolism

## Trehalose biosynthesis, D-glucose-1P => trehalose (module M00565, partly present)
Step 1: D-Glucose 1-phosphate => ADP-glucose. ATP + D-Glucose 1-phosphate <=> Diphosphate + ADP-glucose (R00948, EC 2.7.7.27). Catalysed by glucose-1-phosphate adenylyltransferase: glgC (KG104_09575), KG104_16210.
Step 2: ADP-glucose => Amylose. Reaction R02421. No gene is listed for this step.
Step 3: Amylose <=> Starch (R02110, EC 2.4.1.18). Catalysed by 1,4-alpha-glucan branching enzyme: glgB (KG104_02205).
Step 4: Starch => Maltodextrin. Starch + n H2O <=> (n+1) Maltodextrin (R11261, EC 3.2.1.68). Catalysed by isoamylase: glgX (KG104_14190), glgX (KG104_02185).
Step 5: Maltodextrin <=> 1-alpha-D-[(1->4)-alpha-D-Glucosyl](n-1)-alpha-D-glucopyranoside (R01824, EC 5.4.99.15). Catalysed by (1->4)-alpha-D-glucan 1-alpha-D-glucosylmutase: treY (KG104_14185).
Step 6: 1-alpha-D-[(1->4)-alpha-D-Glucosyl](n-1)-alpha-D-glucopyranoside => alpha,alpha-Trehalose. 1-alpha-D-[(1->4)-alpha-D-Glucosyl](n-1)-alpha-D-glucopyranoside + H2O <=> alpha,alpha-Trehalose + Maltodextrin (R11256, EC 3.2.1.141). Catalysed by maltooligosyltrehalose trehalohydrolase: treZ (KG104_14180).

## Glycogen degradation, glycogen => glucose-6P (module M00855, partly present)
Step 1: Starch => D-Glucose 1-phosphate. Starch + Orthophosphate <=> Amylose + D-Glucose 1-phosphate (R02111, EC 2.4.1.1). Catalysed by glycogen phosphorylase: glgP (KG104_02190); 4-alpha-glucanotransferase: malQ (KG104_16415).
Step 2: D-Glucose 1-phosphate <=> D-Glucose 6-phosphate (R08639, EC 5.4.2.2). Catalysed by phosphoglucomutase: pgm (KG104_00370).

## Further reactions
* D-Glucose 1-phosphate => UDP-glucose. UTP + D-Glucose 1-phosphate <=> Diphosphate + UDP-glucose (R00289, EC 2.7.7.9). Catalysed by UTP--glucose-1-phosphate uridylyltransferase: galU (KG104_14005).
* D-Glucose => D-Glucose 6-phosphate. ATP + D-Glucose <=> ADP + D-Glucose 6-phosphate (R00299, EC 2.7.1.2). Catalysed by glucokinase: KG104_03075, KG104_06735.
* D-Glucose 6-phosphate <=> D-Fructose 6-phosphate (R00771, EC 5.3.1.9). Catalysed by glucose-6-phosphate isomerase: KG104_09770.
* UDP-glucose + D-Glucose 6-phosphate => alpha,alpha'-Trehalose 6-phosphate. UDP-glucose + alpha-D-Glucose 6-phosphate <=> UDP + alpha,alpha'-Trehalose 6-phosphate (R02737, EC 2.4.1.15). Catalysed by trehalose 6-phosphate synthase: KG104_02275.
* alpha,alpha'-Trehalose 6-phosphate => alpha,alpha-Trehalose. alpha,alpha'-Trehalose 6-phosphate + H2O <=> alpha,alpha-Trehalose + Orthophosphate (R02778, EC 3.1.3.12). Catalysed by trehalose 6-phosphate phosphatase: otsB (KG104_02270).
* D-Glucose 1-phosphate + ADP-glucose => alpha-Maltose 1-phosphate. ADP-glucose + D-Glucose 1-phosphate <=> ADP + alpha-Maltose 1-phosphate (R11530, EC 2.4.1.342). Catalysed by alpha-maltose-1-phosphate synthase: glgA (KG104_09570).
* alpha-Maltose 1-phosphate => Amylose. alpha-Maltose 1-phosphate + Amylose(n) <=> Orthophosphate + Amylose(n+2) (R09994, EC 2.4.99.16). Catalysed by starch synthase (maltosyl-transferring): KG104_02195.
* Cellobiose => D-Glucose. Cellobiose + H2O <=> 2 D-Glucose (R00306, EC 3.2.1.21). Catalysed by beta-glucosidase: KG104_03455, KG104_10050, KG104_13905; beta-glucosidase: KG104_09940.
* 6-Phospho-beta-D-glucosyl-(1,4)-D-glucose => D-Glucose 6-phosphate + D-Glucose. 6-Phospho-beta-D-glucosyl-(1,4)-D-glucose + H2O <=> D-Glucose + D-Glucose 6-phosphate (R00839, EC 3.2.1.86). Catalysed by 6-phospho-beta-glucosidase: KG104_03710.
* Cellodextrin => Cellobiose + D-Glucose. Cellodextrin + (n-2) H2O <=> (n-2) D-Glucose + Cellobiose (R02887, EC 3.2.1.21). Catalysed by beta-glucosidase: KG104_03455, KG104_10050, KG104_13905; beta-glucosidase: KG104_09940.
* Starch <=> Dextrin + Maltose (R02112, EC 3.2.1.1, 3.2.1.133). Catalysed by cyclomaltodextrinase / maltogenic alpha-amylase / neopullulanase: KG104_09045; maltose alpha-D-glucosyltransferase / alpha-amylase: treS (KG104_02200).
* Maltose => D-Glucose. Maltose + H2O <=> 2 D-Glucose (R00028, EC 3.2.1.20). Catalysed by alpha-glucosidase: KG104_02255, KG104_02465, KG104_08550, KG104_01355.
* Maltose <=> alpha,alpha-Trehalose (R01557, EC 5.4.99.16). Catalysed by maltose alpha-D-glucosyltransferase / alpha-amylase: treS.
* Maltose => D-Glucose + Amylose. Amylose + n D-Glucose <=> n Maltose (R05196, EC 2.4.1.25). Catalysed by 4-alpha-glucanotransferase: malQ.
* Dextrin => D-Glucose. Dextrin + H2O <=> D-Glucose + Dextrin (R01791, EC 3.2.1.10). Catalysed by oligo-1,6-glucosidase: KG104_09195, KG104_13090.
* Cyclomaltodextrin => Maltodextrin. Cyclomaltodextrin + H2O <=> Maltodextrin (R03122, EC 3.2.1.54). Catalysed by cyclomaltodextrinase / maltogenic alpha-amylase / neopullulanase: KG104_09045.
* Maltodextrin => Maltose. Maltodextrin + H2O <=> Maltose (R11262, EC 3.2.1.1, 3.2.1.133). Catalysed by cyclomaltodextrinase / maltogenic alpha-amylase / neopullulanase: KG104_09045; maltose alpha-D-glucosyltransferase / alpha-amylase: treS.
* Sucrose => D-Glucose + D-Fructose. Sucrose + H2O <=> D-Fructose + D-Glucose (R00801, EC 3.2.1.10, 3.2.1.20, 3.2.1.26). Catalysed by oligo-1,6-glucosidase: KG104_09195, KG104_13090; alpha-glucosidase: KG104_02255, KG104_02465, KG104_08550, KG104_01355; beta-fructofuranosidase: KG104_03465.
* D-Fructose => D-Fructose 6-phosphate. ATP + D-Fructose <=> ADP + D-Fructose 6-phosphate (R00760, EC 2.7.1.4). Catalysed by fructokinase: KG104_00315.
* Sucrose 6-phosphate => D-Fructose + D-Glucose 6-phosphate. Sucrose 6-phosphate + H2O <=> D-Fructose + D-Glucose 6-phosphate (R03921, EC 3.2.1.26). Catalysed by beta-fructofuranosidase: KG104_03465.
* Isomaltose => D-Glucose. Isomaltose + H2O <=> alpha-D-Glucose + D-Glucose (R01718, EC 3.2.1.10). Catalysed by oligo-1,6-glucosidase: KG104_09195, KG104_13090.
* beta-D-Glucoside => D-Glucose. beta-D-Glucoside + H2O <=> D-Glucose + ROH (R03527, EC 3.2.1.21). Catalysed by beta-glucosidase: KG104_03455, KG104_10050, KG104_13905; beta-glucosidase: KG104_09940.

## Compounds on the reference map, across all species
UDP-glucose; D-Glucose; D-Fructose 6-phosphate; Sucrose; D-Glucose 6-phosphate; D-Fructose; D-Glucose 1-phosphate; Cellobiose; Maltose; Isomaltose; Starch; Dextran; GDP-glucose; ADP-glucose; CDP-glucose; beta-D-Glucose 1-phosphate; alpha,alpha'-Trehalose 6-phosphate; Amylose; Dextrin; Cellulose; beta-D-Glucoside; 1,3-beta-D-Glucan; Cyclomaltodextrin; alpha,alpha-Trehalose; alpha-D-Glucose 1,6-bisphosphate; Levanbiose; Cellodextrin; Maltodextrin; Sucrose 6'-phosphate; Maltose 6'-phosphate; (2,1-beta-D-Fructosyl)n; 6-Phospho-beta-D-glucosyl-(1,4)-D-glucose; 3-Ketosucrose; Levan; 1-alpha-D-[(1->4)-alpha-D-Glucosyl](n-1)-alpha-D-glucopyranoside; Sucrose 6-phosphate; alpha-Maltose 1-phosphate

## Related pathways
* Glycolysis / Gluconeogenesis; Amino sugar and nucleotide sugar metabolism
